Menaquinone biosynthesis in Polymorphobacter multimanifer

Class: Quinol/quinone metabolism. Proteins placed by automatic annotation (unreviewed entries).

Sub-pathway: menaquinol from 1,4-dihydroxy-2-naphthoate
Step 2 of 2: demethylmenaquinone methyltransferase (EC 2.1.1.163); 2-methoxy-6-polyprenyl-1,4-benzoquinol methylase (EC 2.1.1.201). Genes: ubiE (FHS79_000662, A0A841L9I8)
  a 2-demethylmenaquinol + S-adenosyl-L-methionine = a menaquinol + S-adenosyl-L-homocysteine + H(+) [RHEA:42640]
  a 2-methoxy-6-(all-trans-polyprenyl)benzene-1,4-diol + S-adenosyl-L-methionine = a 5-methoxy-2-methyl-3-(all-trans-polyprenyl)benzene-1,4-diol + S-adenosyl-L-homocysteine + H(+) [RHEA:28286]
